# Mannose type O-glycan biosynthesis - Actinoplanes sp. SE50
KEGG pathway acts00515
Organism: Actinoplanes sp. SE50 (Prokaryotes > Bacteria > Actinomycetota > Actinoplanes)
The steps and any description are KEGG's general ones. This genome's genes are matched to them by orthology.
Class: Metabolism > Glycan biosynthesis and metabolism

Biosynthesis of mammalian O-mannosyl glycans is initiated by the transfer of mannose from mannose-P-Dol to serine or threonine residue, followed by extensions with N-acetylglucosamine (GlcNAc) and galactose (Gal) to generate core M1, M2 and M3 glycans. Core M1 and M2 glycans can then be further attached by fucose residues, sialic acid terminals and sulfatded glucuroinc acid terminals. Core M3 glycan is involved in the synthesis of alpha-dystroglycan, a heavily glycosylated protein found in muscle and brain tissues. Core M3 glycan contains a tandem repeat of ribitol 5-phosphate (Rbo5P) and -alpha3-GlcA-beta3-Xyl- repeating structures. Defects of genes encoding core glycans and modified core M3 glycans are associated with various congenital diseases, such as muscular dystrophies caused by reduced O-mannosylation of alpha-dystroglycan in skeletal muscles.

Reactions
  Dolichyl phosphate D-mannose + [Protein]-L-serine => (Man)1 (Ser/Thr)1. Dolichyl phosphate D-mannose + [Protein]-L-serine <=> Dolichyl phosphate + G13027 (R07620, EC 2.4.1.109). Catalysed by dolichyl-phosphate-mannose-protein mannosyltransferase: ACWT_4528, ACWT_7670.
